Organism: Anaerobacillus alkalidiazotrophicus. Proteins placed by automatic annotation (unreviewed entries).

Member: futalosine hydrolase (EC 3.2.2.26). Genes: mqnB (BKP45_00665, A0A1S2M9N6)
  futalosine + H2O = dehypoxanthine futalosine + hypoxanthine [RHEA:25904]
Member: aminodeoxyfutalosine synthase (EC 2.5.1.120). Genes: mqnE (BKP45_07720, A0A1S2M7Z3)
  3-[(1-carboxyvinyl)-oxy]benzoate + S-adenosyl-L-methionine + H2O = 6-amino-6-deoxyfutalosine + hydrogencarbonate + L-methionine + H(+) [RHEA:33075]
Member: cyclic dehypoxanthinyl futalosine synthase (EC 1.21.98.1). Genes: mqnC (BKP45_11935, A0A1S2M7X4)
  dehypoxanthine futalosine + S-adenosyl-L-methionine = cyclic dehypoxanthinylfutalosinate + 5'-deoxyadenosine + L-methionine + H(+) [RHEA:33083]
Member: 5,8-dihydroxy-2-naphthoate synthase (EC 4.1.99.29). Genes: mqnD (BKP45_00670, A0A1S2MBT7)
  cyclic dehypoxanthinylfutalosinate = 1,4-dihydroxy-6-naphthoate + dihydroxyacetone [RHEA:33087]

Pathway: menaquinone biosynthesis (quinol/quinone metabolism) in Anaerobacillus alkalidiazotrophicus.
